A KEGG organism pathway
Organism: Cucumis melo (muskmelon) (Eukaryotes > Plants > Eudicots > Cucumber family)
Genes are placed on KEGG's reference pathway by orthology. The organism may not use every step.

## Reactions
* Formononetin => 2'-Hydroxyformononetin. Formononetin + [Reduced NADPH---hemoprotein reductase] + Oxygen <=> 2'-Hydroxyformononetin + [Oxidized NADPH---hemoprotein reductase] + H2O (R06560, EC 1.14.14.89, 1.14.14.90). Catalysed by isoflavone/4'-methoxyisoflavone 2'-hydroxylase: 103484810, 103484812, 103495911.
* Daidzein => 2'-Hydroxydaidzein. Daidzein + [Reduced NADPH---hemoprotein reductase] + Oxygen <=> 2'-Hydroxydaidzein + [Oxidized NADPH---hemoprotein reductase] + H2O (R06606, EC 1.14.14.90). Catalysed by isoflavone/4'-methoxyisoflavone 2'-hydroxylase: 103484810, 103484812, 103495911.
* Pseudobaptigenin => 2',7-Dihydroxy-4',5'-methylenedioxyisoflavone. Pseudobaptigenin + [Reduced NADPH---hemoprotein reductase] + Oxygen <=> 2',7-Dihydroxy-4',5'-methylenedioxyisoflavone + [Oxidized NADPH---hemoprotein reductase] + H2O (R07746, EC 1.14.14.90). Catalysed by isoflavone/4'-methoxyisoflavone 2'-hydroxylase: 103484810, 103484812, 103495911.
* Biochanin A => 2'-Hydroxybiochanin A. Biochanin A + [Reduced NADPH---hemoprotein reductase] + Oxygen <=> 2'-Hydroxybiochanin A + [Oxidized NADPH---hemoprotein reductase] + H2O (R06561, EC 1.14.14.90). Catalysed by isoflavone/4'-methoxyisoflavone 2'-hydroxylase: 103484810, 103484812, 103495911.
* Genistein => 2'-Hydroxygenistein. Genistein + [Reduced NADPH---hemoprotein reductase] + Oxygen <=> 2'-Hydroxygenistein + [Oxidized NADPH---hemoprotein reductase] + H2O (R06607, EC 1.14.14.90). Catalysed by isoflavone/4'-methoxyisoflavone 2'-hydroxylase: 103484810, 103484812, 103495911.

This pathway is Isoflavonoid biosynthesis - Cucumis melo (muskmelon).
KEGG pathway cmo00943
Class: Metabolism > Biosynthesis of other secondary metabolites
